Pathway: Alanine, aspartate and glutamate metabolism - Methanocella conradii
KEGG pathway mez00250
Organism: Methanocella conradii (Prokaryotes > Archaea > Methanobacteriota > Methanocella)
Derived from the reference map by orthology, which does not show that the pathway is active here.
Class: Metabolism > Amino acid metabolism

[Reactions]
* L-Glutamate <=> Ammonia + 2-Oxoglutarate. L-Glutamate + NADP+ + H2O <=> 2-Oxoglutarate + Ammonia + NADPH + H+ (R00248, EC 1.4.1.13). Catalysed by glutamate synthase (NADPH) small chain: sudA (Mtc_1107).
* L-Glutamine + 2-Oxoglutarate => L-Glutamate. 2 L-Glutamate + NADP+ <=> L-Glutamine + 2-Oxoglutarate + NADPH + H+ (R00114, EC 1.4.1.13). Catalysed by glutamate synthase (NADPH) small chain: sudA.
* L-Glutamate => L-Glutamine. ATP + L-Glutamate + Ammonia <=> ADP + Orthophosphate + L-Glutamine (R00253, EC 6.3.1.2). Catalysed by glutamine synthetase: glnA-1 (Mtc_0371), glnA-2 (Mtc_1403).
* L-Glutamine => Ammonia + L-Glutamate. L-Glutamine + H2O <=> L-Glutamate + Ammonia (R00256, EC 3.5.1.2, 6.3.5.5). Catalysed by carbamoyl-phosphate synthase large subunit: carB (Mtc_2496); carbamoyl-phosphate synthase small subunit: carA (Mtc_2497); phosphoribosylformylglycinamidine synthase subunit PurQ / glutaminase: purQ (Mtc_1211).
* L-Glutamine => Carbamoyl phosphate. 2 ATP + L-Glutamine + HCO3- + H2O <=> 2 ADP + Orthophosphate + L-Glutamate + Carbamoyl phosphate (R00575, EC 6.3.5.5). Catalysed by carbamoyl-phosphate synthase large subunit: carB; carbamoyl-phosphate synthase small subunit: carA.
* L-Glutamine => D-Glucosamine 6-phosphate. L-Glutamine + D-Fructose 6-phosphate <=> L-Glutamate + D-Glucosamine 6-phosphate (R00768, EC 2.6.1.16). Catalysed by glutamine---fructose-6-phosphate transaminase (isomerizing): glmS-1 (Mtc_0551).
* L-Glutamine => 5-Phosphoribosylamine. 5-Phosphoribosylamine + Diphosphate + L-Glutamate <=> L-Glutamine + 5-Phospho-alpha-D-ribose 1-diphosphate + H2O (R01072, EC 2.4.2.14). Catalysed by amidophosphoribosyltransferase: purF (Mtc_2342).
* Pyruvate => L-Alanine. L-Alanine + NAD+ + H2O <=> Pyruvate + Ammonia + NADH + H+ (R00396, EC 1.4.1.1). Catalysed by alanine dehydrogenase: Mtc_2430.
* L-Aspartate <=> Oxaloacetate. L-Aspartate + 2-Oxoglutarate <=> Oxaloacetate + L-Glutamate (R00355, EC 2.6.1.1). Catalysed by aspartate aminotransferase: Mtc_1359, Mtc_1379.
* L-Aspartate <=> L-Asparagine. ATP + L-Aspartate + L-Glutamine + H2O <=> AMP + Diphosphate + L-Asparagine + L-Glutamate (R00578, EC 6.3.5.4). Catalysed by asparagine synthase (glutamine-hydrolysing): asnB-1 (Mtc_0200), asnB-2 (Mtc_2205).
* L-Aspartate => N6-(1,2-Dicarboxyethyl)-AMP. GTP + IMP + L-Aspartate <=> GDP + Orthophosphate + N6-(1,2-Dicarboxyethyl)-AMP (R01135, EC 6.3.4.4). Catalysed by adenylosuccinate synthase: purA (Mtc_2325).
* N6-(1,2-Dicarboxyethyl)-AMP => Fumarate. N6-(1,2-Dicarboxyethyl)-AMP <=> Fumarate + AMP (R01083, EC 4.3.2.2). Catalysed by adenylosuccinate lyase: purB (Mtc_1258).
* L-Aspartate => N-Carbamoyl-L-aspartate. Carbamoyl phosphate + L-Aspartate <=> Orthophosphate + N-Carbamoyl-L-aspartate (R01397, EC 2.1.3.2). Catalysed by aspartate carbamoyltransferase catalytic subunit: pyrB (Mtc_0454); aspartate carbamoyltransferase regulatory subunit: pyrI (Mtc_0455).
* L-Aspartate => N-(L-Arginino)succinate. ATP + L-Citrulline + L-Aspartate <=> AMP + Diphosphate + N-(L-Arginino)succinate (R01954, EC 6.3.4.5). Catalysed by argininosuccinate synthase: argG (Mtc_2494).
* N-(L-Arginino)succinate => Fumarate. N-(L-Arginino)succinate <=> Fumarate + L-Arginine (R01086, EC 4.3.2.1). Catalysed by argininosuccinate lyase: argH (Mtc_0525).
